MapMan bin: RNA biosynthesis > DNA-dependent RNA polymerase complexes > RNA polymerase IV complex > subunit NRPD2
Species: Chenopodium quinoa
Database: MapMan bin assignment (MapMan store resource 546)
Identifier: 15.1.4.2
Parent bin: RNA biosynthesis > DNA-dependent RNA polymerase complexes > RNA polymerase IV complex

Genes assigned to this bin (4):
aur62023046-ra, aur62009365-ra, aur62038757-ra, aur62020625-ra
